Histidine metabolism - Rhizobium bangladeshense
KEGG pathway rban00340
Organism: Rhizobium bangladeshense (Prokaryotes > Bacteria > Alphaproteobacteria > Rhizobium)
Genes are placed on KEGG's reference pathway by orthology. The organism may not use every step.
Only part of this genome's gene assignments is listed here.
Class: Metabolism > Amino acid metabolism

## Histidine biosynthesis, PRPP => histidine (module M00026, complete in this genome)
1. 5-Phospho-alpha-D-ribose 1-diphosphate <=> 1-(5-Phospho-D-ribosyl)-ATP. 1-(5-Phospho-D-ribosyl)-ATP + Diphosphate <=> ATP + 5-Phospho-alpha-D-ribose 1-diphosphate (R01071, EC 2.4.2.17). Catalysed by ATP phosphoribosyltransferase: J2J98_04035.
2. 1-(5-Phospho-D-ribosyl)-ATP => Phosphoribosyl-AMP. 1-(5-Phospho-D-ribosyl)-ATP + H2O <=> Phosphoribosyl-AMP + Diphosphate (R04035, EC 3.6.1.31). Catalysed by phosphoribosyl-ATP pyrophosphohydrolase: J2J98_00205.
3. Phosphoribosyl-AMP => 5-(5-Phospho-D-ribosylaminoformimino)-1-(5-phosphoribosyl)-imidazole-4-carboxamide. Phosphoribosyl-AMP + H2O <=> 5-(5-Phospho-D-ribosylaminoformimino)-1-(5-phosphoribosyl)-imidazole-4-carboxamide (R04037, EC 3.5.4.19). Catalysed by phosphoribosyl-AMP cyclohydrolase: hisI (J2J98_11000).
4. 5-(5-Phospho-D-ribosylaminoformimino)-1-(5-phosphoribosyl)-imidazole-4-carboxamide <=> N-(5'-Phospho-D-1'-ribulosylformimino)-5-amino-1-(5''-phospho-D-ribosyl)-4-imidazolecarboxamide (R04640, EC 5.3.1.16). Catalysed by phosphoribosylformimino-5-aminoimidazole carboxamide ribotide isomerase: hisA (J2J98_00215).
5. N-(5'-Phospho-D-1'-ribulosylformimino)-5-amino-1-(5''-phospho-D-ribosyl)-4-imidazolecarboxamide => D-erythro-1-(Imidazol-4-yl)glycerol 3-phosphate. N-(5'-Phospho-D-1'-ribulosylformimino)-5-amino-1-(5''-phospho-D-ribosyl)-4-imidazolecarboxamide + L-Glutamine <=> D-erythro-1-(Imidazol-4-yl)glycerol 3-phosphate + 1-(5'-Phosphoribosyl)-5-amino-4-imidazolecarboxamide + L-Glutamate (R04558, EC 4.3.2.10). Catalysed by imidazole glycerol-phosphate synthase subunit HisF: hisF (J2J98_00210); imidazole glycerol-phosphate synthase subunit HisH: hisH (J2J98_00230).
6. D-erythro-1-(Imidazol-4-yl)glycerol 3-phosphate => 3-(Imidazol-4-yl)-2-oxopropyl phosphate. D-erythro-1-(Imidazol-4-yl)glycerol 3-phosphate <=> 3-(Imidazol-4-yl)-2-oxopropyl phosphate + H2O (R03457, EC 4.2.1.19). Catalysed by imidazoleglycerol-phosphate dehydratase: hisB (J2J98_00240).
7. 3-(Imidazol-4-yl)-2-oxopropyl phosphate <=> L-Histidinol phosphate. L-Histidinol phosphate + 2-Oxoglutarate <=> 3-(Imidazol-4-yl)-2-oxopropyl phosphate + L-Glutamate (R03243, EC 2.6.1.9). Catalysed by histidinol-phosphate aminotransferase: J2J98_06665, J2J98_19365, J2J98_20395, J2J98_26700.
8. L-Histidinol phosphate => L-Histidinol. L-Histidinol phosphate + H2O <=> L-Histidinol + Orthophosphate (R03013, EC 3.1.3.15). Catalysed by histidinol-phosphatase: hisN (J2J98_18165).
9. L-Histidinol => L-Histidinal. L-Histidinol + NAD+ <=> L-Histidinal + NADH + H+ (R03012, EC 1.1.1.23). Catalysed by histidinol dehydrogenase: hisD (J2J98_02820).
10. L-Histidinal => L-Histidine. L-Histidinal + H2O + NAD+ <=> L-Histidine + NADH + H+ (R01163, EC 1.1.1.23). Catalysed by histidinol dehydrogenase: hisD.

## Histidine degradation, histidine => N-formiminoglutamate => glutamate (module M00045, complete in this genome)
1. L-Histidine => Urocanate. L-Histidine <=> Urocanate + Ammonia (R01168, EC 4.3.1.3). Catalysed by histidine ammonia-lyase: J2J98_01735, J2J98_23855, hutH (J2J98_24350), J2J98_24395.
2. Urocanate => 4-Imidazolone-5-propanoate. 4-Imidazolone-5-propanoate <=> Urocanate + H2O (R02914, EC 4.2.1.49). Catalysed by urocanate hydratase: J2J98_01710, J2J98_24340.
3. 4-Imidazolone-5-propanoate => N-Formimino-L-glutamate. 4-Imidazolone-5-propanoate + H2O <=> N-Formimino-L-glutamate (R02288, EC 3.5.2.7). Catalysed by imidazolonepropionase: J2J98_24355.
4. N-Formimino-L-glutamate => N-Formyl-L-glutamate. N-Formimino-L-glutamate + H2O <=> N-Formyl-L-glutamate + Ammonia (R02286, EC 3.5.3.13). Catalysed by formimidoylglutamate deiminase: J2J98_24360.
5. N-Formyl-L-glutamate => L-Glutamate. N-Formyl-L-glutamate + H2O <=> Formate + L-Glutamate (R00525, EC 3.5.1.68). Catalysed by N-formylglutamate deformylase: hutG (J2J98_24345).

## Further reactions
  L-Glutamate + L-Cysteine => gamma-L-Glutamyl-L-cysteine. ATP + L-Glutamate + L-Cysteine <=> ADP + Orthophosphate + gamma-L-Glutamyl-L-cysteine (R00894, EC 6.3.2.2). Catalysed by glutamate---cysteine ligase: J2J98_03925.
  Imidazole-4-acetaldehyde => Imidazole-4-acetate. Imidazole-4-acetaldehyde + NAD+ + H2O <=> Imidazole-4-acetate + NADH + H+ (R04065, EC 1.2.1.3). Catalysed by aldehyde dehydrogenase (NAD+): J2J98_08845, J2J98_23265.
  N-Methylhistamine => Methylimidazole acetaldehyde. N-Methylhistamine + H2O + Oxygen <=> Methylimidazole acetaldehyde + Ammonia + Hydrogen peroxide (R04674, EC 1.4.3.4). Catalysed by monoamine oxidase: J2J98_25775.

## Modules complete in this genome
  Histidine biosynthesis, PRPP => histidine (M00026)
  Histidine degradation, histidine => N-formiminoglutamate => glutamate (M00045)
